Thiamine diphosphate biosynthesis in Salinisphaera shabanensis E1L3A

Class: Cofactor biosynthesis. Proteins placed by automatic annotation (unreviewed entries).

Sub-pathway: thiamine phosphate from 4-amino-2-methyl-5-diphosphomethylpyrimidine and 4-methyl-5-(2-phosphoethyl)-thiazole
Step 1 of 1: thiamine phosphate synthase (EC 2.5.1.3). Genes: thiE (SSPSH_001159, U2G047)
  2-[(2R,5Z)-2-carboxy-4-methylthiazol-5(2H)-ylidene]ethyl phosphate + 4-amino-2-methyl-5-(diphosphooxymethyl)pyrimidine + 2 H(+) = thiamine phosphate + CO2 + diphosphate [RHEA:47844]
  2-(2-carboxy-4-methylthiazol-5-yl)ethyl phosphate + 4-amino-2-methyl-5-(diphosphooxymethyl)pyrimidine + 2 H(+) = thiamine phosphate + CO2 + diphosphate [RHEA:47848]
  4-methyl-5-(2-phosphooxyethyl)-thiazole + 4-amino-2-methyl-5-(diphosphooxymethyl)pyrimidine + H(+) = thiamine phosphate + diphosphate [RHEA:22328]

Sub-pathway: thiamine diphosphate from thiamine phosphate
Step 1 of 1: thiamine-phosphate kinase (EC 2.7.4.16). Genes: thiL (SSPSH_002743, U2FVF7)
  thiamine phosphate + ATP = thiamine diphosphate + ADP [RHEA:15913]

Not placed at a step:
Member: phosphomethylpyrimidine synthase (EC 4.1.99.17). Genes: thiC (SSPSH_000717, U2G1S5)
  5-amino-1-(5-phospho-beta-D-ribosyl)imidazole + S-adenosyl-L-methionine = 4-amino-2-methyl-5-(phosphooxymethyl)pyrimidine + CO + 5'-deoxyadenosine + formate + L-methionine + 3 H(+) [RHEA:24840]
Member: thiazole synthase (EC 2.8.1.10). Genes: thiG (SSPSH_000805, U2E969)
  [ThiS sulfur-carrier protein]-C-terminal-Gly-aminoethanethioate + 2-iminoacetate + 1-deoxy-D-xylulose 5-phosphate = [ThiS sulfur-carrier protein]-C-terminal Gly-Gly + 2-[(2R,5Z)-2-carboxy-4-methylthiazol-5(2H)-ylidene]ethyl phosphate + 2 H2O + H(+) [RHEA:26297]
Other members. Genes: thiD (SSPSH_001160, U2FUT7)
